Thiamine diphosphate biosynthesis in Cellvibrio japonicus Ueda107

Class: Cofactor biosynthesis. Proteins placed by automatic annotation (unreviewed entries).

Sub-pathway: thiamine phosphate from 4-amino-2-methyl-5-diphosphomethylpyrimidine and 4-methyl-5-(2-phosphoethyl)-thiazole
Step 1 of 1: thiamine phosphate synthase (EC 2.5.1.3). Genes: thiE (CJA_0881, B3PL69)
  2-(2-carboxy-4-methylthiazol-5-yl)ethyl phosphate + 4-amino-2-methyl-5-(diphosphooxymethyl)pyrimidine + 2 H(+) = thiamine phosphate + CO2 + diphosphate [RHEA:47848]
  2-[(2R,5Z)-2-carboxy-4-methylthiazol-5(2H)-ylidene]ethyl phosphate + 4-amino-2-methyl-5-(diphosphooxymethyl)pyrimidine + 2 H(+) = thiamine phosphate + CO2 + diphosphate [RHEA:47844]
  4-methyl-5-(2-phosphooxyethyl)-thiazole + 4-amino-2-methyl-5-(diphosphooxymethyl)pyrimidine + H(+) = thiamine phosphate + diphosphate [RHEA:22328]

Sub-pathway: thiamine diphosphate from thiamine phosphate
Step 1 of 1: thiamine-phosphate kinase (EC 2.7.4.16). Genes: thiL (CJA_2692, B3PBC5)
  thiamine phosphate + ATP = thiamine diphosphate + ADP [RHEA:15913]

Not placed at a step:
Member: D-amino-acid oxidase (EC 1.4.3.3). Genes: thiO (CJA_2106, B3PIG6)
  a D-alpha-amino acid + O2 + H2O = a 2-oxocarboxylate + H2O2 + NH4(+) [RHEA:21816]
Member: tRNA uracil 4-sulfurtransferase (EC 2.8.1.4). Genes: thiI (CJA_3531, B3PG77)
  [ThiI sulfur-carrier protein]-S-sulfanyl-L-cysteine + a uridine in tRNA + 2 reduced [2Fe-2S]-[ferredoxin] + ATP + H(+) = [ThiI sulfur-carrier protein]-L-cysteine + a 4-thiouridine in tRNA + 2 oxidized [2Fe-2S]-[ferredoxin] + AMP + diphosphate [RHEA:24176]
  [ThiS sulfur-carrier protein]-C-terminal Gly-Gly-AMP + S-sulfanyl-L-cysteinyl-[cysteine desulfurase] + AH2 = [ThiS sulfur-carrier protein]-C-terminal-Gly-aminoethanethioate + L-cysteinyl-[cysteine desulfurase] + A + AMP + 2 H(+) [RHEA:43340]
Other members. Genes: thiD (CJA_2910, B3PCK1)
